# Cobalamin transport and metabolism - Strigops habroptila (Kakapo)
KEGG pathway shab04980
Organism: Strigops habroptila (Kakapo) (Eukaryotes > Animals > Birds > Psittaciformes)
Projected from a reference pathway through KEGG orthologs, so not all of it need apply to this organism.
Class: Organismal Systems > Digestive system

## Interactions and regulation (reference wiring, genes placed by orthology)
- ZNF76/ZNF143 binds HCFC1.
- ZNF76/ZNF143 is linked to THAP11/115619210 [THAP11] (relation type not given).
- HCFC1 induces expression of MMACHC.
- MMAB activates Cob(II)alamin by binding.
- Cobamide coenzyme activates MMUT.
- Cobamide coenzyme binds MMAA.
- MMAA binds MMUT.
- CBLIF binds Cyanocobalamin/Methylcobalamin/Cobamide coenzyme.
- TCN2 binds Cyanocobalamin/Methylcobalamin/Cobamide coenzyme.
- TCN2 dissociates from Cyanocobalamin/Methylcobalamin/Cobamide coenzyme.
- Hydroxocobalamin/Cyanocobalamin/Methylcobalamin activates MMACHC by binding.
- Cob(II)alamin binds MMADHC.
- Cob(II)alamin activates MMADHC by binding.
- MMADHC changes state to Cob(II)alamin.
- [Methionine synthase]-cob(II)alamin activates MTRR by binding.

## Genes
- MTR (115613865): methionine synthase isoform X1 [K00548; EC 2.1.1.13]
- MTRR (115608717): methionine synthase reductase [K00597; EC 1.16.1.8]
- MMAB (115614466): cob(I)alamin adenosyltransferase [K00798; EC 2.5.1.17]
- MMUT (115609351): methylmalonyl-CoA mutase, mitochondrial isoform X1 [K01847; EC 5.4.99.2]
- ABCD4 (115607065): ATP-binding cassette sub-family D member 4 isoform X1 [K05678; EC 7.6.2.8]
- MMAA (115610548): GTPase [K07588; EC 3.6.5.-]
- PRDX1 (115612343): peroxiredoxin-1 [K13279; EC 1.11.1.24]
- CBLIF (115606975): gastric intrinsic factor [K14615]
- LMBRD1 (115609374): LMBR1 domain-containing protein 1 [K14617]
- MMACHC (115612340): cyanocobalamin reductase (cyanide-eliminating) / alkylcobalamin dealkylase [K14618; EC 1.16.1.6, 2.5.1.151]
- TCN2 (115614853): transcobalamin-2 [K14619]
- HCFC1 (115602835): LOW QUALITY PROTEIN: host cell factor 1 [K14966]
- ZNF76 (115602225): zinc finger protein 76 [K20828]
- ZNF143 (115606374): zinc finger protein 143 isoform X1 [K20828]
- THAP11 (115601415): THAP domain-containing protein 11 [K23211]
- 115619210: THAP domain-containing protein 11-like [K23211]
- MMADHC (115608999): cobalamin trafficking protein CblD [K26006]
